Organism: Tripterygium wilfordii
Source: MapMan bin assignment (PLAZA 5.0)

MnmA pathway (1):
TWI60G0297

MapMan bin: RNA processing > organelle machinery > RNA modification > tRNA modification
Identifier: 16.11.3.1
Parent bin: RNA processing > organelle machinery > RNA modification
Child terms with annotated genes: RNA processing > organelle machinery > RNA modification > tRNA modification > MnmA pathway (1)
